Protein biosynthesis > translation initiation > mRNA loading > eIF4F mRNA unwinding complex
Triticum turgidum, MapMan bin assignment (PLAZA 5.0)

Identifier: 17.4.2.3
Parent bin: Protein biosynthesis > translation initiation > mRNA loading
Child terms with annotated genes: Protein biosynthesis > translation initiation > mRNA loading > eIF4F mRNA unwinding complex > component eIF4E (2); Protein biosynthesis > translation initiation > mRNA loading > eIF4F mRNA unwinding complex > component eIF4G (4)

Protein biosynthesis > translation initiation > mRNA loading > eIF4F mRNA unwinding complex > component eIF4E (2):
TRITD3Av1G280920 TRITD3Bv1G276880

Protein biosynthesis > translation initiation > mRNA loading > eIF4F mRNA unwinding complex > component eIF4G (4):
TRITD2Av1G080050, TRITD2Av1G230620, TRITD2Bv1G086750, TRITD2Bv1G192930
